Methanobrevibacter gottschalkii (mohammadrezazargar/cowmunity1.0): Streptomycin biosynthesis
Organism: Methanobrevibacter gottschalkii
4 reactions and 5 genes.
The model file names no subsystems; reactions are grouped by the subsystem or pathway that their identifiers have in BiGG, VMH, KEGG or MetaCyc, so a group may be only a fragment of its pathway.

1. dTTP:alpha-D-glucose-1-phosphate thymidylyltransferase (rxn01675_c0), EC 2.7.7.24
   Glucose-1-phosphate + TTP <=> PPi + dTDPglucose  (cytosol_0)
   Genes: fig|190974.3.peg.1655

2. dTDPglucose 4,6-hydro-lyase (rxn01997_c0), EC 4.2.1.46
   dTDPglucose => H2O + dTDP-4-oxo-6-deoxy-D-glucose  (cytosol_0)
   Genes: fig|190974.3.peg.1657

3. dTDP-4-dehydro-6-deoxy-D-glucose 3,5-epimerase (rxn02000_c0), EC 5.1.3.13
   dTDP-4-oxo-6-deoxy-D-glucose <=> dTDP-4-oxo-L-rhamnose  (cytosol_0)
   Genes: fig|190974.3.peg.1656 or fig|190974.3.peg.31

4. dTDP-6-deoxy-L-mannose:NADP+ 4-oxidoreductase (rxn02003_c0), EC 1.1.1.133
   NADP + dTDP-rhamnose <=> NADPH + H+ + dTDP-4-oxo-L-rhamnose  (cytosol_0)
   Genes: fig|190974.3.peg.1652 or fig|190974.3.peg.1652

Genes: fig|190974.3.peg.1655, fig|190974.3.peg.1657, fig|190974.3.peg.1656, fig|190974.3.peg.31, fig|190974.3.peg.1652